Pathway: Pentose phosphate pathway - Xanthomonas albilineans
KEGG pathway xal00030
Organism: Xanthomonas albilineans (Prokaryotes > Bacteria > other Gammaproteobacteria > Xanthomonas)
Projected from a reference pathway through KEGG orthologs, so not all of it need apply to this organism.
Class: Metabolism > Carbohydrate metabolism

The pentose phosphate pathway is a process of glucose turnover that produces NADPH as reducing equivalents and pentoses as essential parts of nucleotides. There are two different phases in the pathway. One is irreversible oxidative phase in which glucose-6P is converted to ribulose-5P by oxidative decarboxylation, and NADPH is generated. The other is reversible non-oxidative phase in which phosphorylated sugars are interconverted to generate xylulose-5P, ribulose-5P, and ribose-5P. Phosphoribosyl pyrophosphate (PRPP) formed from ribose-5P is an activated compound used in the biosynthesis of histidine and purine/pyrimidine nucleotides. This pathway map also shows the Entner-Doudoroff pathway where 6-P-gluconate is dehydrated and then cleaved into pyruvate and glyceraldehyde-3P.

Pentose phosphate pathway (Pentose phosphate cycle) (module M00004, complete in this genome)
1) beta-D-Glucose 6-phosphate => D-Glucono-1,5-lactone 6-phosphate. beta-D-Glucose 6-phosphate + NADP+ <=> D-Glucono-1,5-lactone 6-phosphate + NADPH + H+ (R02736, EC 1.1.1.363, 1.1.1.49). Catalysed by glucose-6-phosphate 1-dehydrogenase: zwf (XALC_1830), XALC_0145. Alternatively: beta-D-Glucose 6-phosphate + NAD+ <=> D-Glucono-1,5-lactone 6-phosphate + NADH + H+ (R10907, EC 1.1.1.363). Catalysed by glucose-6-phosphate 1-dehydrogenase: zwf, XALC_0145.
2) D-Glucono-1,5-lactone 6-phosphate => 6-Phospho-D-gluconate. D-Glucono-1,5-lactone 6-phosphate + H2O <=> 6-Phospho-D-gluconate (R02035, EC 3.1.1.31). Catalysed by 6-phosphogluconolactonase: pgl (XALC_1832).
3) 6-Phospho-D-gluconate => D-Ribulose 5-phosphate. 6-Phospho-D-gluconate + NADP+ <=> D-Ribulose 5-phosphate + CO2 + NADPH + H+ (R01528, EC 1.1.1.44). Catalysed by 6-phosphogluconate dehydrogenase: gnd (XALC_0826). Alternatively: 6-Phospho-D-gluconate + NAD+ <=> D-Ribulose 5-phosphate + CO2 + NADH + H+ (R10221, EC 1.1.1.343). Catalysed by 6-phosphogluconate dehydrogenase: gnd.
4) D-Ribulose 5-phosphate <=> D-Xylulose 5-phosphate (R01529, EC 5.1.3.1). Catalysed by ribulose-phosphate 3-epimerase: rpe (XALC_0276).
5) From the product of step 3: D-Ribulose 5-phosphate <=> D-Ribose 5-phosphate. D-Ribose 5-phosphate <=> D-Ribulose 5-phosphate (R01056, EC 5.3.1.6). Catalysed by ribose 5-phosphate isomerase A: rpiA (XALC_0782).
6) D-Ribose 5-phosphate + D-Xylulose 5-phosphate <=> Sedoheptulose 7-phosphate + D-Glyceraldehyde 3-phosphate. Sedoheptulose 7-phosphate + D-Glyceraldehyde 3-phosphate <=> D-Ribose 5-phosphate + D-Xylulose 5-phosphate (R01641, EC 2.2.1.1). Catalysed by transketolase: XALC_2337.
7) Sedoheptulose 7-phosphate + D-Glyceraldehyde 3-phosphate <=> D-Erythrose 4-phosphate + D-Fructose 6-phosphate (R08575, EC 2.2.1.2). Catalysed by transaldolase: tal (XALC_0457).
8) D-Erythrose 4-phosphate + D-Xylulose 5-phosphate <=> D-Fructose 6-phosphate + D-Glyceraldehyde 3-phosphate. D-Fructose 6-phosphate + D-Glyceraldehyde 3-phosphate <=> D-Erythrose 4-phosphate + D-Xylulose 5-phosphate (R01067, EC 2.2.1.1). Catalysed by transketolase: XALC_2337.
9) D-Fructose 6-phosphate <=> alpha-D-Glucose 6-phosphate. alpha-D-Glucose 6-phosphate <=> D-Fructose 6-phosphate (R13199, EC 5.3.1.9). Catalysed by glucose-6-phosphate isomerase: pgi (XALC_1208).
10) alpha-D-Glucose 6-phosphate <=> beta-D-Glucose 6-phosphate (R02739, EC 5.3.1.9). Catalysed by glucose-6-phosphate isomerase: pgi.

Entner-Doudoroff pathway, glucose-6P => glyceraldehyde-3P + pyruvate (module M00008, complete in this genome)
1) beta-D-Glucose 6-phosphate => D-Glucono-1,5-lactone 6-phosphate. Reaction R02736 (zwf, XALC_0145), as in step 1 of module M00004.
2) D-Glucono-1,5-lactone 6-phosphate => 6-Phospho-D-gluconate. Reaction R02035 (pgl), as in step 2 of module M00004.
3) 6-Phospho-D-gluconate => 2-Dehydro-3-deoxy-6-phospho-D-gluconate. 6-Phospho-D-gluconate <=> 2-Dehydro-3-deoxy-6-phospho-D-gluconate + H2O (R02036, EC 4.2.1.12). Catalysed by phosphogluconate dehydratase: edd (XALC_1833).
4) 2-Dehydro-3-deoxy-6-phospho-D-gluconate <=> D-Glyceraldehyde 3-phosphate + Pyruvate (R05605, EC 4.1.2.14). Catalysed by 2-dehydro-3-deoxyphosphogluconate aldolase / (4S)-4-hydroxy-2-oxoglutarate aldolase: alkH (XALC_1834).

Further reactions
- D-Fructose 6-phosphate => D-Fructose 1,6-bisphosphate. ATP + D-Fructose 6-phosphate <=> ADP + D-Fructose 1,6-bisphosphate (R00756, EC 2.7.1.11). Catalysed by ATP-dependent phosphofructokinase / diphosphate-dependent phosphofructokinase: pfkA (XALC_0767).
- D-Fructose 1,6-bisphosphate <=> D-Glyceraldehyde 3-phosphate. D-Fructose 1,6-bisphosphate <=> Glycerone phosphate + D-Glyceraldehyde 3-phosphate (R01068, EC 4.1.2.13). Catalysed by fructose-bisphosphate aldolase, class I: XALC_2301.
- D-Ribose 5-phosphate <=> 5-Phospho-alpha-D-ribose 1-diphosphate. ATP + D-Ribose 5-phosphate <=> AMP + 5-Phospho-alpha-D-ribose 1-diphosphate (R01049, EC 2.7.6.1). Catalysed by ribose-phosphate pyrophosphokinase: prs (XALC_0492).
- 2-Dehydro-3-deoxy-D-gluconate => 2-Dehydro-3-deoxy-6-phospho-D-gluconate. ATP + 2-Dehydro-3-deoxy-D-gluconate <=> ADP + 2-Dehydro-3-deoxy-6-phospho-D-gluconate (R01541, EC 2.7.1.45). Catalysed by 2-dehydro-3-deoxygluconokinase: XALC_0022.
- D-Fructose 6-phosphate <=> D-Fructose 1,6-bisphosphate. Diphosphate + D-Fructose 6-phosphate <=> Orthophosphate + D-Fructose 1,6-bisphosphate (R00764, EC 2.7.1.90). Catalysed by ATP-dependent phosphofructokinase / diphosphate-dependent phosphofructokinase: pfkA.
- alpha-D-Glucose 6-phosphate <=> beta-D-Fructose 6-phosphate (R02740, EC 5.3.1.9). Catalysed by glucose-6-phosphate isomerase: pgi.
- D-Gluconic acid => 6-Phospho-D-gluconate. ATP + D-Gluconic acid <=> ADP + 6-Phospho-D-gluconate (R01737, EC 2.7.1.12). Catalysed by gluconokinase: XALC_0081.
- D-Gluconic acid <=> 2-Keto-D-gluconic acid. D-Gluconic acid + NADP+ <=> 2-Keto-D-gluconic acid + NADPH + H+ (R01739, EC 1.1.1.215). Catalysed by glyoxylate/hydroxypyruvate/2-ketogluconate reductase: XALC_0980.
- D-Ribose <=> D-Ribose 5-phosphate. ATP + D-Ribose <=> ADP + D-Ribose 5-phosphate (R01051, EC 2.7.1.15). Catalysed by ribokinase: rbsK (XALC_2782).
- alpha-D-Ribose 1-phosphate <=> D-Ribose 5-phosphate (R01057, EC 5.4.2.2). Catalysed by phosphomannomutase / phosphoglucomutase: xanA (XALC_2692), XALC_0375.
- Deoxyribose <=> 2-Deoxy-D-ribose 5-phosphate. 2-Deoxy-D-ribose 5-phosphate + ADP <=> Deoxyribose + ATP (R02750, EC 2.7.1.15). Catalysed by ribokinase: rbsK.

Modules complete in this genome
- Glucuronate degradation, glucuronate => pyruvate + glyceraldehyde-3P (M00061)
- Pentose phosphate pathway (Pentose phosphate cycle) (M00004)
- PRPP biosynthesis, ribose-5P => PRPP (M00005)
- Pentose phosphate pathway, oxidative phase, glucose-6P => ribulose-5P (M00006)
- Pentose phosphate pathway, non-oxidative phase, fructose-6P => ribose-5P (M00007)
- Entner-Doudoroff pathway, glucose-6P => glyceraldehyde-3P + pyruvate (M00008)
